Organism: Orenia metallireducens. Proteins placed by automatic annotation (unreviewed entries).

Sub-pathway: FMN from riboflavin (ATP route)
Step 1 of 1: riboflavin kinase (EC 2.7.1.26); FAD synthase (EC 2.7.7.2). Genes: U472_06555 (A0A1C0AA25), SAMN06265827_102148 (A0A285FLQ6)
  riboflavin + ATP = FMN + ADP + H(+) [RHEA:14357]
  FMN + ATP + H(+) = FAD + diphosphate [RHEA:17237]

Pathway: FMN biosynthesis (cofactor biosynthesis) in Orenia metallireducens.
